Pyruvate oxidation in Paraprevotella xylaniphila YIT 11841

Genome GCF_900683745.1 (Bacteroidota); 4 of 10 orthologous groups present.

- PorA, Pyruvate:ferredoxin oxidoreductase or related 2-oxoacid:ferredoxin oxidoreductase, alpha subunit (COG0674; EC 1.2.7.1): E0E47_RS04210 (WP_130892981.1, 361 aa), E0E47_RS10800 (WP_008626599.1, 615 aa), E0E47_RS15970 (WP_130894153.1, 1182 aa)
- PorB, Pyruvate:ferredoxin oxidoreductase or related 2-oxoacid:ferredoxin oxidoreductase, beta subunit (COG1013; EC 1.2.7.1): E0E47_RS04220 (WP_130892983.1, 260 aa), E0E47_RS10795 (WP_008626598.1, 335 aa), E0E47_RS15970 (WP_130894153.1, 1182 aa)
- PorG, Pyruvate:ferredoxin oxidoreductase or related 2-oxoacid:ferredoxin oxidoreductase, gamma subunit (COG1014; EC 1.2.7.1): E0E47_RS04225 (WP_040602849.1, 181 aa), E0E47_RS05445 (WP_008629557.1, 193 aa), E0E47_RS10800 (WP_008626599.1, 615 aa), E0E47_RS15970 (WP_130894153.1, 1182 aa)
- PflD, Pyruvate-formate lyase (COG1882; EC 2.3.1.54): E0E47_RS16960 (WP_008625013.1, 746 aa)
Not found in this genome: AcoB (COG0022), AceF (COG0508), AcoA (COG1071), PorD (COG1144), AceE (COG2609), PDC1 (COG3961)
